One subsystem of 2781599.3 (emmamglass/ProbioticsAndWomensHealth), a genome-scale metabolic model of Streptococcus oriscaviae: 4 reactions and 6 genes.
The model file names no subsystems; reactions are grouped by the subsystem or pathway that their identifiers have in BiGG, VMH, KEGG or MetaCyc, so a group may be only a fragment of its pathway.
The model names genes by KEGG entries, such as llm:llmg_2331. These are probably homologs, not this organism's own genes.

1. Glutathione Reductase (Nadph), EC 1.6.4.2, 1.8.1.7
   Oxidized glutathione + NADPH + H+ <=> NADP + 2 GSH  (cytosol)
   Genes: llm:llmg_2331 or ssk:SSUD12_0484

2. S-adenosylmethioninamine:cadaverine 3-aminopropyltransferase, EC 2.5.1.16
   Cadaverine + S-Adenosylmethioninamine <=> Aminopropylcadaverine + H+ + 5-Methylthioadenosine  (cytosol)
   Genes: ssut:TL13_1240

3. Gamma-Glutamylcysteine Synthetase, EC 6.3.2.2
   ATP + L-Glutamate + L-Cysteine => gamma-Glutamylcysteine + ADP + Phosphate + H+  (cytosol)
   Genes: sgy:Sgly_0924 or sst:SSUST3_1807

4. Isocitrate Dehydrogenase (Nadp+), EC 1.1.1.42
   NADP + Isocitrate => NADPH + CO2 + 2-Oxoglutarate  (cytosol)
   Genes: ssob:DK181_02530

Subsystem: Glutathione metabolism